Organism: Pseudomonas silesiensis. Proteins placed by automatic annotation (unreviewed entries).

Sub-pathway: heme O from protoheme
Step 1 of 1: heme o synthase (EC 2.5.1.141). Genes: cyoE (PMA3_00070, A0A191YLF6), cyoE (PMA3_24520, A0A191YZH0)
  heme b + (2E,6E)-farnesyl diphosphate + H2O = Fe(II)-heme o + diphosphate [RHEA:28070]

Pathway: heme O biosynthesis (porphyrin-containing compound metabolism) in Pseudomonas silesiensis.
